# Bacterial secretion system - Salinicoccus bachuensis
KEGG pathway sbah03070
Organism: Salinicoccus bachuensis (Prokaryotes > Bacteria > Bacilli > Salinicoccus)
The steps and any description are KEGG's general ones. This genome's genes are matched to them by orthology.
Only part of this genome's gene assignments is listed here.
Class: Environmental Information Processing > Membrane transport

Genes:
* secA (RQP18_02130): preprotein translocase subunit SecA [K03070; EC 7.4.2.8]
* secE (RQP18_12535): preprotein translocase subunit SecE [K03073]
* secG (RQP18_02290): preprotein translocase subunit SecG [K03075]
* secY (RQP18_01040): preprotein translocase subunit SecY [K03076]
* ffh (RQP18_05040): signal recognition particle subunit SRP54 [K03106; EC 3.6.5.4]
* ftsY (RQP18_05030): fused signal recognition particle receptor [K03110]
* tatC (RQP18_03065): sec-independent protein translocase protein TatC [K03118]
* tatC (RQP18_03075): sec-independent protein translocase protein TatC [K03118]
* tatC (RQP18_10485): sec-independent protein translocase protein TatC [K03118]
* yajC (RQP18_05790): preprotein translocase subunit YajC [K03210]
* yidC (RQP18_10645): YidC/Oxa1 family membrane protein insertase [K03217]
* secDF (RQP18_05795): SecD/SecF fusion protein [K12257]
